# p53 signaling pathway - Phascolarctos cinereus (koala)
KEGG pathway pcw04115
Organism: Phascolarctos cinereus (koala) (Eukaryotes > Animals > Mammals > other Metatheria)
Genes are placed on KEGG's reference pathway by orthology. The organism may not use every step.
Class: Cellular Processes > Cell growth and death

p53 activation is induced by a number of stress signals, including DNA damage, oxidative stress and activated oncogenes. The p53 protein is employed as a transcriptional activator of p53-regulated genes. This results in three major outputs; cell cycle arrest, cellular senescence or apoptosis. Other p53-regulated gene functions communicate with adjacent cells, repair the damaged DNA or set up positive and negative feedback loops that enhance or attenuate the functions of the p53 protein and integrate these stress responses with other signal transduction pathways.

Interactions and regulation (reference wiring, genes placed by orthology)
* ATM activates CHEK2 and TP53 by phosphorylation.
* CHEK2 activates TP53 by phosphorylation.
* TP53 activates MDM2.
* TP53 induces expression of CDKN1A, SFN, RPRM/110204348 [RPRM], GADD45G/GADD45A/GADD45B, GTSE1, FAS, PIDD1, TNFRSF10B/110197185 [TNFRSF10A_B], BAX, TP53I3/EI24, SHISA5, PERP, ZMAT3, SIAH1, IGFBP3, SERPINE1, ADGRB1, CD82, THBS1, SERPINB5, DDB2, RRM2B/RRM2, SESN3/SESN1/SESN2, PTEN, TSC2, STEAP3, MDM2, COP1, RCHY1, CCNG1/CCNG2, PPM1D, TP73, SIVA1, AIFM2 and ZNF385A.
* SFN inhibits the complex of CDK1 + CCNB1/CCNB2.
* CDKN1A inhibits the complex of CDK4/CDK6 + CCND1/CCND2/CCND3 and the complex of CDK2 + CCNE2/CCNE1.
* GADD45G/GADD45A/GADD45B inhibits the complex of CDK1 + CCNB1/CCNB2.
* TNFRSF10B/110197185 [TNFRSF10A_B] acts indirectly on CASP8.
* CASP8 activates CASP3.
* SIVA1 inhibits BCL2L1 and BCL2.
* BCL2 inhibits BAX.
* BCL2L1 inhibits BAX.
* SIAH1 acts indirectly on CYCS group (CYCS, 110203137 [CYC], 110218003 [CYC], 110218411 [CYC]).
* CYCS group activates CASP9.
* CASP9 activates CASP3.
* IGFBP3 inhibits IGF1.
* ATR activates CHEK1 and TP53 by phosphorylation.
* CHEK1 activates TP53 by phosphorylation.
* 110201193 [CDKN2A] inhibits MDM2.
* BBC3 induces expression of TP53.
* BID acts indirectly on CYCS group.
* APAF1 activates CASP9.
* MDM4 activates MDM2.
* MDM4 inhibits TP53.
* PPP1R13L inhibits TP53.

Genes
* STEAP3 (110192093): metalloreductase STEAP3 isoform X1 [K10142; EC 1.16.1.-]
* ZNF385A (110194039): zinc finger protein 385A isoform X1 [K26543]
* SERPINE1 (110194266): plasminogen activator inhibitor 1 [K03982]
* TP53 (110194271): cellular tumor antigen p53 [K04451]
* CCNE2 (110195790): G1/S-specific cyclin-E2 isoform X1 [K06626]
* GADD45G (110195907): growth arrest and DNA damage-inducible protein GADD45 gamma [K04402]
* RRM2B (110196375): ribonucleoside-diphosphate reductase subunit M2 B [K10808; EC 1.17.4.1]
* RPRM (110196901): protein reprimo [K10128]
* GORAB (110196966): LOW QUALITY PROTEIN: RAB6-interacting golgin [K19748]
* CCND1 (110197171): G1/S-specific cyclin-D1 [K04503]
* 110197185: tumor necrosis factor receptor superfamily member 6-like isoform X1 [K04722]
* CASP8 (110197193): caspase-8 [K04398; EC 3.4.22.61]
* ATR (110197214): LOW QUALITY PROTEIN: serine/threonine-protein kinase ATR [K06640; EC 2.7.11.1]
* IGFBP3 (110197536): insulin-like growth factor-binding protein 3 [K10138]
* CASP9 (110198824): caspase-9 [K04399; EC 3.4.22.62]
* FAS (110198951): tumor necrosis factor receptor superfamily member 6 [K04390]
* PERP (110199070): p53 apoptosis effector related to PMP-22 [K10136]
* PTEN (110199935): phosphatidylinositol 3,4,5-trisphosphate 3-phosphatase and dual-specificity protein phosphatase PTEN [K01110; EC 3.1.3.16, 3.1.3.48, 3.1.3.67]
* AIFM2 (110200088): apoptosis-inducing factor 2 [K22745]
* TP73 (110200220): LOW QUALITY PROTEIN: tumor protein p73 [K10148]
* TNFRSF10B (110200403): tumor necrosis factor receptor superfamily member 10A-like [K04722]
* 110201193: cyclin-dependent kinase inhibitor 2A [K06621]
* GTSE1 (110201627): G2 and S phase-expressed protein 1 isoform X1 [K10129]
* TP53I3 (110202043): NADPH:quinone reductase [K10133; EC 1.6.5.5]
* BBC3 (110202397): bcl-2-binding component 3 isoform X1 [K10132]
* THBS1 (110202873): thrombospondin-1 [K16857]
* PIDD1 (110202958): p53-induced death domain-containing protein 1 isoform X1 [K10130]
* SIVA1 (110203051): apoptosis regulatory protein Siva isoform X1 [K22744]
* 110203137: cytochrome c [K08738]
* CCND3 (110203289): G1/S-specific cyclin-D3 isoform X1 [K10152]
* PPP1R13L (110203626): relA-associated inhibitor isoform X1 [K27356]
* 110204348: reprimo, TP53-dependent G2 arrest mediator candidate [K10128]
* ZMAT3 (110204417): zinc finger matrin-type protein 3 isoform X1 [K10137]
* CCNB2 (110205363): G2/mitotic-specific cyclin-B2 isoform X1 [K21770]
* IGF1 (110205653): insulin-like growth factor I isoform X1 [K05459]
* SFN (110205971): 14-3-3 protein sigma [K06644]
* SESN2 (110206170): sestrin-2 [K20394]
* COP1 (110206752): E3 ubiquitin-protein ligase RFWD2 [K10143; EC 2.3.2.27]
* CCNE1 (110207433): G1/S-specific cyclin-E1 [K06626]
* SIAH1 (110207457): E3 ubiquitin-protein ligase SIAH1 isoform X1 [K04506; EC 2.3.2.27]
* CDK6 (110209152): cyclin-dependent kinase 6 isoform X1 [K02091; EC 2.7.11.22]
* CCNG2 (110209738): cyclin-G2 [K10146]
* RCHY1 (110209784): RING finger and CHY zinc finger domain-containing protein 1 isoform X1 [K10144; EC 2.3.2.27]
* CDK2 (110210908): cyclin-dependent kinase 2 isoform X1 [K02206; EC 2.7.11.22]
* CDK4 (110210989): cyclin-dependent kinase 4 [K02089; EC 2.7.11.22]
* MDM2 (110211045): LOW QUALITY PROTEIN: E3 ubiquitin-protein ligase Mdm2 [K06643; EC 2.3.2.27]
* BCL2L1 (110211412): bcl-2-like protein 1 isoform X1 [K04570]
* PPM1D (110212033): LOW QUALITY PROTEIN: protein phosphatase 1D [K10147; EC 3.1.3.16]
* CCNG1 (110212363): cyclin-G1 [K10145]
* RRM2 (110212710): ribonucleoside-diphosphate reductase subunit M2 [K10808; EC 1.17.4.1]
* GADD45A (110212964): growth arrest and DNA damage-inducible protein GADD45 alpha [K04402]
* CYCS (110213139): cytochrome c [K08738]
* ADGRB1 (110214425): brain-specific angiogenesis inhibitor 1 isoform X1 [K04596]
* BCL2 (110214751): LOW QUALITY PROTEIN: apoptosis regulator Bcl-2 [K02161]
* SERPINB5 (110214763): serpin B5 [K10139]
* ATM (110214947): LOW QUALITY PROTEIN: serine-protein kinase ATM [K04728; EC 2.7.11.1]
* CHEK2 (110215254): serine/threonine-protein kinase Chk2 isoform X1 [K06641; EC 2.7.11.1]
* CDK1 (110216425): cyclin-dependent kinase 1 [K02087; EC 2.7.11.22, 2.7.11.23]
* CCNB1 (110216613): G2/mitotic-specific cyclin-B1 [K05868]
* SHISA5 (110217071): protein shisa-5 isoform X1 [K10135]
* CDKN1A (110217257): cyclin-dependent kinase inhibitor 1 isoform X1 [K06625]
* 110218003: cytochrome c [K08738]
* SESN3 (110218048): sestrin-3 isoform X1 [K10141]
* CHEK1 (110218134): serine/threonine-protein kinase Chk1 isoform X1 [K02216; EC 2.7.11.1]
* EI24 (110218138): etoposide-induced protein 2.4 homolog isoform X1 [K10134]
* 110218411: cytochrome c [K08738]
* CCND2 (110218698): G1/S-specific cyclin-D2 [K10151]
* BID (110218747): BH3-interacting domain death agonist [K04726]
* MDM4 (110219529): protein Mdm4 isoform X1 [K10127]
* BAX (110219776): apoptosis regulator BAX [K02159]
* APAF1 (110221734): LOW QUALITY PROTEIN: apoptotic protease-activating factor 1 [K02084]
* TSC2 (110221953): LOW QUALITY PROTEIN: tuberin [K07207]
* CASP3 (110222594): caspase-3 [K02187; EC 3.4.22.56]
* SESN1 (110222931): sestrin-1 isoform X1 [K10141]
* GADD45B (110223449): growth arrest and DNA damage-inducible protein GADD45 beta [K04402]
* DDB2 (110223919): LOW QUALITY PROTEIN: DNA damage-binding protein 2 [K10140]
* CD82 (110223948): CD82 antigen [K06509]

Related pathways
* Cell cycle; Apoptosis; Cellular senescence
